N(7)-methylguanine-tRNA biosynthesis in Bifidobacterium myosotis

Class: tRNA modification. Proteins placed by automatic annotation (unreviewed entries).

Member: tRNA (guanine(46)-N(7))-methyltransferase (EC 2.1.1.33). Genes: trmB (BMYO_0712, A0A261FPJ3)
  guanosine(46) in tRNA + S-adenosyl-L-methionine = N(7)-methylguanosine(46) in tRNA + S-adenosyl-L-homocysteine [RHEA:42708]
